Protein homeostasis > ubiquitin-proteasome system > ubiquitin-fold protein conjugation > SUMO conjugation (sumoylation) > SUMO conjugation E2 enzyme (SCE1)
Oryza brachyantha, MapMan bin assignment (PLAZA 5.0)

Identifier: 19.2.2.2.3
Parent bin: Protein homeostasis > ubiquitin-proteasome system > ubiquitin-fold protein conjugation > SUMO conjugation (sumoylation)

Genes assigned to this bin (3):
- LOC102711879 (SUMO-conjugating enzyme SCE1-like)
- LOC102715975 (SUMO-conjugating enzyme SCE1-like)
- LOC102720960 (SUMO-conjugating enzyme SCE1)
